Glycerophospholipid metabolism in Alistipes provencensis DSM 102308
Subsystem of AGORA2 Alistipes provencensis DSM 102308, a genome-scale metabolic model of Alistipes provencensis DSM 102308, version 2.01. It holds 56 reactions and 19 genes.

1. 1-tetradecanoyl-sn-glycerol 3-phosphate O-acyltransferase (n-C14:0), EC 2.3.1.51
   1-tetradecanoyl-sn-glycerol 3-phosphate + Myristoyl-ACP (n-C14:0ACP) → acyl carrier protein + 1,2-ditetradecanoyl-sn-glycerol 3-phosphate  (cytosol)
   Genes: BN5935_RS05800 or BN5935_RS13865

2. stearyl-ACP[acyl-carrier-protein] transferase, EC 2.3.1.180
   CoA + Octadecanoyl-ACP (n-C18:0ACP) ⇌ acyl carrier protein + Stearoyl-CoA (n-C18:0CoA)  (cytosol)
   Genes: BN5935_RS10220

3. CDP-diacylglycerol synthetase (n-C14:0), EC 2.7.7.41
   CTP + H+ + 1,2-ditetradecanoyl-sn-glycerol 3-phosphate → CDP-1,2-ditetradecanoylglycerol + Diphosphate  (cytosol)
   Genes: BN5935_RS08695

4. Phosphatidylserine syntase (n-C14:0), EC 2.7.8.8
   CDP-1,2-ditetradecanoylglycerol + L-serine → CMP + H+ + phosphatidylserine (ditetradecanoyl, n-C14:0)  (cytosol)
   Genes: BN5935_RS07945

5. Phosphatidylserine decarboxylase (n-C14:0), EC 4.1.1.65
   H+ + phosphatidylserine (ditetradecanoyl, n-C14:0) → CO2 + phosphatidylethanolamine (ditetradecanoyl, n-C14:0)  (cytosol)
   Genes: BN5935_RS08700

6. 1-octadec-7-enoyl-sn-glycerol 3-phosphate O-acyltransferase (n-C18:1), EC 2.3.1.51
   1-octadec-11-enoyl-sn-glycerol 3-phosphate + cis-octadec-11-enoyl-[acyl-carrier protein] (n-C18:1) → acyl carrier protein + 1,2-dioctadec-11-enoyl-sn-glycerol 3-phosphate  (cytosol)
   Genes: BN5935_RS05800 or BN5935_RS13865

7. CDP-diacylglycerol synthetase (n-C18:1), EC 2.7.7.41
   CTP + H+ + 1,2-dioctadec-11-enoyl-sn-glycerol 3-phosphate → CDP-1,2-dioctadec-11-enoylglycerol + Diphosphate  (cytosol)
   Genes: BN5935_RS08695

8. Phosphatidylserine syntase (n-C18:1), EC 2.7.8.8
   CDP-1,2-dioctadec-11-enoylglycerol + L-serine → CMP + H+ + phosphatidylserine (dioctadec-11-enoyl, n-C18:1)  (cytosol)
   Genes: BN5935_RS07945

9. Phosphatidylserine decarboxylase (n-C18:1), EC 4.1.1.65
   H+ + phosphatidylserine (dioctadec-11-enoyl, n-C18:1) → CO2 + phosphatidylethanolamine (dioctadec-11-enoyl, n-C18:1)  (cytosol)
   Genes: BN5935_RS08700

10. stearoyl-cardiolipin synthase, EC 2.7.8.-
   2 Phosphatidylglycerol (dioctadecanoyl, n-C18:0) ⇌ cardiolipin (tetraoctadecanoyl, n-C18:0) + Glycerol  (cytosol)

11. Glycerol Kinase, EC 2.7.1.30
   ATP + Glycerol → ADP + Glycerol 3-phosphate + H+  (cytosol)
   Genes: BN5935_RS11770

12. glycerol-3-phosphate acyltransferase (C12:0), EC 2.3.1.15
   Dodecanoyl-ACP (n-C12:0ACP) + Glycerol 3-phosphate → 1-acyl-sn-glycerol 3-phosphate(2-) + acyl carrier protein  (cytosol)
   Genes: BN5935_RS00695 or BN5935_RS05835 or BN5935_RS15405

13. glycerol-3-phosphate acyltransferase (C14:1), EC 2.3.1.15
   Glycerol 3-phosphate + cis-tetradec-7-enoyl-[acyl-carrier protein] (n-C14:1) → 1-tetradec-7-enoyl-sn-glycerol 3-phosphate + acyl carrier protein  (cytosol)
   Genes: BN5935_RS05835 or BN5935_RS00695 or BN5935_RS15405

14. glycerol-3-phosphate acyltransferase (C16:0), EC 2.3.1.15
   Glycerol 3-phosphate + Palmitoyl-ACP (n-C16:0ACP) → 1-hexadecanoyl-sn-glycerol 3-phosphate + acyl carrier protein  (cytosol)
   Genes: BN5935_RS15405 or BN5935_RS00695 or BN5935_RS05835

15. Glycerol-3-Phosphate Dehydrogenase (NAD), EC 1.1.1.94
   Glycerol 3-phosphate + NAD+ ⇌ Dihydroxyacetone phosphate + H+ + NADH  (cytosol)
   Genes: BN5935_RS07185

16. glycerol-3-phosphate dehydrogenase (NADP), EC 1.1.1.94
   Glycerol 3-phosphate + NADP+ → Dihydroxyacetone phosphate + H+ + NADPH  (cytosol)
   Genes: BN5935_RS07185

17. diacylglycerol kinase (n-C18:0), EC 2.7.1.107
   1,2-Diacyl-sn-glycerol (dioctadecanoyl, n-C18:0) + ATP → ADP + H+ + 1,2-dioctadecanoyl-sn-glycerol 3-phosphate  (cytosol)

18. cardiolipin hydrolase periplasm n C18 0
   H+ + 1,2-dioctadecanoyl-sn-glycerol 3-phosphate + Phosphatidylglycerol (dioctadecanoyl, n-C18:0) → cardiolipin (tetraoctadecanoyl, n-C18:0) + H2O  (cytosol)

19. CDP-diacylglycerol synthetase (n-C18:0), EC 2.7.7.41
   CTP + H+ + 1,2-dioctadecanoyl-sn-glycerol 3-phosphate → CDP-1,2-dioctadecanoylglycerol + Diphosphate  (cytosol)
   Genes: BN5935_RS08695

20. Phosphatidylserine syntase (n-C18:0), EC 2.7.8.8
   CDP-1,2-dioctadecanoylglycerol + L-serine → CMP + H+ + phosphatidylserine (dioctadecanoyl, n-C18:0)  (cytosol)
   Genes: BN5935_RS07945

21. Phosphatidylserine decarboxylase (n-C18:0), EC 4.1.1.65
   H+ + phosphatidylserine (dioctadecanoyl, n-C18:0) → CO2 + phosphatidylethanolamine (dioctadecanoyl, n-C18:0)  (cytosol)
   Genes: BN5935_RS08700

22. CDP-diacylglycerol synthetase (n-C12:0), EC 2.7.7.41
   CTP + H+ + 1,2-didodecanoyl-sn-glycerol 3-phosphate → CDP-1,2-didodecanoylglycerol + Diphosphate  (cytosol)
   Genes: BN5935_RS08695

23. Phosphatidylserine syntase (n-C12:0), EC 2.7.8.8
   CDP-1,2-didodecanoylglycerol + L-serine → CMP + H+ + phosphatidylserine (didodecanoyl, n-C12:0)  (cytosol)
   Genes: BN5935_RS07945

24. Phosphatidylserine decarboxylase (n-C12:0), EC 4.1.1.65
   H+ + phosphatidylserine (didodecanoyl, n-C12:0) → CO2 + phosphatidylethanolamine (didodecanoyl, n-C12:0)  (cytosol)
   Genes: BN5935_RS08700

25. CDP-diacylglycerol synthetase (n-C14:1), EC 2.7.7.41
   CTP + H+ + 1,2-ditetradec-7-enoyl-sn-glycerol 3-phosphate → CDP-1,2-ditetradec-7-enoylglycerol + Diphosphate  (cytosol)
   Genes: BN5935_RS08695

26. Phosphatidylserine syntase (n-C14:1), EC 2.7.8.8
   CDP-1,2-ditetradec-7-enoylglycerol + L-serine → CMP + H+ + phosphatidylserine (ditetradec-7-enoyl, n-C14:1)  (cytosol)
   Genes: BN5935_RS07945

27. Phosphatidylserine decarboxylase (n-C14:1), EC 4.1.1.65
   H+ + phosphatidylserine (ditetradec-7-enoyl, n-C14:1) → CO2 + phosphatidylethanolamine (ditetradec-7-enoyl, n-C14:1)  (cytosol)
   Genes: BN5935_RS08700

28. CDP-diacylglycerol synthetase (n-C16:0), EC 2.7.7.41
   CTP + H+ + 1,2-dihexadecanoyl-sn-glycerol 3-phosphate → CDP-1,2-dihexadecanoylglycerol + Diphosphate  (cytosol)
   Genes: BN5935_RS08695

29. Phosphatidylserine syntase (n-C16:0), EC 2.7.8.8
   CDP-1,2-dihexadecanoylglycerol + L-serine → CMP + H+ + phosphatidylserine (dihexadecanoyl, n-C16:0)  (cytosol)
   Genes: BN5935_RS07945

30. Phosphatidylserine decarboxylase (n-C16:0), EC 4.1.1.65
   H+ + phosphatidylserine (dihexadecanoyl, n-C16:0) → CO2 + phosphatidylethanolamine (dihexadecanoyl, n-C16:0)  (cytosol)
   Genes: BN5935_RS08700

31. CDP-diacylglycerol synthetase (n-C16:1), EC 2.7.7.41
   CTP + H+ + 1,2-dihexadec-9-enoyl-sn-glycerol 3-phosphate → CDP-1,2-dihexadec-9-enoylglycerol + Diphosphate  (cytosol)
   Genes: BN5935_RS08695

32. Phosphatidylserine syntase (n-C16:1), EC 2.7.8.8
   CDP-1,2-dihexadec-9-enoylglycerol + L-serine → CMP + H+ + phosphatidylserine (dihexadec-9-enoyl, n-C16:1)  (cytosol)
   Genes: BN5935_RS07945

33. Phosphatidylserine decarboxylase (n-C16:1), EC 4.1.1.65
   H+ + phosphatidylserine (dihexadec-9-enoyl, n-C16:1) → CO2 + phosphatidylethanolamine (dihexadec-9enoyl, n-C16:1)  (cytosol)
   Genes: BN5935_RS08700

34. anteisopentadecanoyl-phosphatidate cytidylyltransferase, EC 2.7.7.41
   CTP + H+ + 1,2-dianteisopentadecanoyl-sn-glycerol 3-phosphate (12-methyl-tetradecanoyl, anteiso-C15) → CDP-1,2-dianteisopentadecanoylglycerol (12-methyl-tetradecanoyl, anteiso-C15) + Diphosphate  (cytosol)
   Genes: BN5935_RS08695

35. anteisopentadecanoyl-CDPdiacylglycerol-serine O-phosphatidyltransferase, EC 2.7.8.8
   CDP-1,2-dianteisopentadecanoylglycerol (12-methyl-tetradecanoyl, anteiso-C15) + L-serine → CMP + H+ + Phosphatidylserine (12-methyl-tetradecanoyl, anteiso-C15)  (cytosol)
   Genes: BN5935_RS07945

36. anteisopentadecanoyl-phosphatidylserine decarboxylase, EC 4.1.1.65
   H+ + Phosphatidylserine (12-methyl-tetradecanoyl, anteiso-C15) → CO2 + Phosphatidylethanolamine (12-methyl-tetradecanoyl, anteiso-C15)  (cytosol)
   Genes: BN5935_RS08700

37. anteisoheptadecanoyl-phosphatidate cytidylyltransferase, EC 2.7.7.41
   CTP + H+ + 1,2-dianteisoheptadecanoyl-sn-glycerol 3-phosphate (14-methyl-hexadecanoyl, anteiso-C17) → CDP-1,2-dianteisoheptadecanoylglycerol (14-methyl-hexadecanoyl, anteiso-C17) + Diphosphate  (cytosol)
   Genes: BN5935_RS08695

38. anteisoheptadecanoyl-CDPdiacylglycerol-serine O-phosphatidyltransferase, EC 2.7.8.8
   CDP-1,2-dianteisoheptadecanoylglycerol (14-methyl-hexadecanoyl, anteiso-C17) + L-serine → CMP + H+ + Phosphatidylserine (14-methyl-hexadecanoyl, anteiso-C17)  (cytosol)
   Genes: BN5935_RS07945

39. anteisoheptadecanoyl-phosphatidylserine decarboxylase, EC 4.1.1.65
   H+ + Phosphatidylserine (14-methyl-hexadecanoyl, anteiso-C17) → CO2 + Phosphatidylethanolamine (14-methyl-hexadecanoyl, anteiso-C17)  (cytosol)
   Genes: BN5935_RS08700

40. isotetradecanoyl-phosphatidate cytidylyltransferase, EC 2.7.7.41
   CTP + H+ + 1,2-diisotetradecanoyl-sn-glycerol 3-phosphate (12-methyl-tridecanoyl, iso-C14) → CDP-1,2-diisotetradecanoylglycerol (12-methyl-tridecanoyl, iso-C14) + Diphosphate  (cytosol)
   Genes: BN5935_RS08695

41. isotetradecanoyl-CDPdiacylglycerol-serine O-phosphatidyltransferase, EC 2.7.8.8
   CDP-1,2-diisotetradecanoylglycerol (12-methyl-tridecanoyl, iso-C14) + L-serine → CMP + H+ + Phosphatidylserine (12-methyl-tridecanoyl, iso-C14)  (cytosol)
   Genes: BN5935_RS07945

42. isotetradecanoyl-phosphatidylserine decarboxylase, EC 4.1.1.65
   H+ + Phosphatidylserine (12-methyl-tridecanoyl, iso-C14) → CO2 + Phosphatidylethanolamine (12-methyl-tridecanoyl, iso-C14)  (cytosol)
   Genes: BN5935_RS08700

43. isopentadecanoyl-phosphatidate cytidylyltransferase, EC 2.7.7.41
   CTP + H+ + 1,2-diisopentadecanoyl-sn-glycerol 3-phosphate (13-methyl-tetradecanoyl, iso-C15) → CDP-1,2-diisopentadecanoylglycerol (13-methyl-tetradecanoyl, iso-C15) + Diphosphate  (cytosol)
   Genes: BN5935_RS08695

44. isopentadecanoyl-CDPdiacylglycerol-serine O-phosphatidyltransferase, EC 2.7.8.8
   CDP-1,2-diisopentadecanoylglycerol (13-methyl-tetradecanoyl, iso-C15) + L-serine → CMP + H+ + Phosphatidylserine (13-methyl-tetradecanoyl, iso-C15)  (cytosol)
   Genes: BN5935_RS07945

45. isopentadecanoyl-phosphatidylserine decarboxylase, EC 4.1.1.65
   H+ + Phosphatidylserine (13-methyl-tetradecanoyl, iso-C15) → CO2 + Phosphatidylethanolamine (13-methyl-tetradecanoyl, iso-C15)  (cytosol)
   Genes: BN5935_RS08700

46. isohexadecanoyl-phosphatidate cytidylyltransferase, EC 2.7.7.41
   CTP + H+ + 1,2-diisohexadecanoyl-sn-glycerol 3-phosphate (14-methyl-pentadecanoyl, iso-C16) → CDP-1,2-diisohexadecanoylglycerol (14-methyl-pentadecanoyl, iso-C16) + Diphosphate  (cytosol)
   Genes: BN5935_RS08695

47. isohexadecanoyl-CDPdiacylglycerol-serine O-phosphatidyltransferase, EC 2.7.8.8
   CDP-1,2-diisohexadecanoylglycerol (14-methyl-pentadecanoyl, iso-C16) + L-serine → CMP + H+ + Phosphatidylserine (14-methyl-pentadecanoyl, iso-C16)  (cytosol)
   Genes: BN5935_RS07945

48. isohexadecanoyl-phosphatidylserine decarboxylase, EC 4.1.1.65
   H+ + Phosphatidylserine (14-methyl-pentadecanoyl, iso-C16) → CO2 + Phosphatidylethanolamine (14-methyl-pentadecanoyl, iso-C16)  (cytosol)
   Genes: BN5935_RS08700

49. isoheptadecanoyl-phosphatidate cytidylyltransferase, EC 2.7.7.41
   CTP + H+ + 1,2-diisoheptadecanoyl-sn-glycerol 3-phosphate (15-methyl-hexadecanoyl, iso-C17) → CDP-1,2-diisoheptadecanoylglycerol (15-methyl-hexadecanoyl, iso-C17) + Diphosphate  (cytosol)
   Genes: BN5935_RS08695

50. isoheptadecanoyl-CDPdiacylglycerol-serine O-phosphatidyltransferase, EC 2.7.8.8
   CDP-1,2-diisoheptadecanoylglycerol (15-methyl-hexadecanoyl, iso-C17) + L-serine → CMP + H+ + Phosphatidylserine (15-methyl-hexadecanoyl, iso-C17)  (cytosol)
   Genes: BN5935_RS07945

51. isoheptadecanoyl-phosphatidylserine decarboxylase, EC 4.1.1.65
   H+ + Phosphatidylserine (15-methyl-hexadecanoyl, iso-C17) → CO2 + Phosphatidylethanolamine (15-methyl-hexadecanoyl, iso-C17)  (cytosol)
   Genes: BN5935_RS08700

52. Glycerophosphodiester Phosphodiesterase (Glycerophosphocholine), EC 3.1.4.2, 3.1.4.46
   sn-Glycero-3-phosphocholine + H2O → Choline + Glycerol 3-phosphate + H+  (cytosol)
   Genes: BN5935_RS13180 or BN5935_RS05030 or BN5935_RS07540 or BN5935_RS14890 or BN5935_RS13425 or BN5935_RS09325 or BN5935_RS06785

53. Glycerophosphodiester phosphodiesterase (Glycerophosphoethanolamine), EC 3.1.4.46
   sn-Glycero-3-phosphoethanolamine + H2O → Ethanolamine + Glycerol 3-phosphate + H+  (cytosol)
   Genes: BN5935_RS06785 or BN5935_RS09325 or BN5935_RS14890 or BN5935_RS07540 or BN5935_RS13425 or BN5935_RS13180 or BN5935_RS05030

54. Glycerophosphodiester phosphodiesterase (Glycerophosphoserine), EC 3.1.4.46
   Glycerophosphoserine + H2O → Glycerol 3-phosphate + H+ + L-serine  (cytosol)
   Genes: BN5935_RS13180 or BN5935_RS05030 or BN5935_RS09325 or BN5935_RS06785 or BN5935_RS14890 or BN5935_RS07540 or BN5935_RS13425

55. Glycerophosphodiester phosphodiesterase (Glycerophosphoglycerol), EC 3.1.4.46
   Glycerophosphoglycerol + H2O → Glycerol 3-phosphate + Glycerol + H+  (cytosol)
   Genes: BN5935_RS05030 or BN5935_RS13180 or BN5935_RS13425 or BN5935_RS14890 or BN5935_RS07540 or BN5935_RS09325 or BN5935_RS06785

56. Malonyl-ACP synthase
   Acetoacetyl-ACP + CO2 + CoA → Acetyl-CoA + H+ + Malonyl-[acyl-carrier protein]  (cytosol)
   Genes: BN5935_RS01790

Genes: BN5935_RS05800, BN5935_RS13865, BN5935_RS08695, BN5935_RS00695, BN5935_RS05835, BN5935_RS15405, BN5935_RS07185, BN5935_RS11770, BN5935_RS13180, BN5935_RS05030, BN5935_RS07540, BN5935_RS14890, BN5935_RS13425, BN5935_RS09325, BN5935_RS06785, BN5935_RS01790, BN5935_RS08700, BN5935_RS07945, BN5935_RS10220